One subsystem of AGORA2 Klebsiella michiganensis M1, a genome-scale metabolic model of Klebsiella michiganensis M1, version 2.01: 15 reactions and 9 genes.
Reactions are grouped by the subsystem they have in other AGORA2 strains.

- Glyceraldehyde 3-phosphate + H+ + Pyruvate → CO2 + 1-deoxy-D-xylulose 5-phosphate in the cytoplasm. 1-deoxy-D-xylulose 5-phosphate synthase (EC 4.1.3.37), encoded by Klebsiella_michiganensis_M1__.RAST.CDS.2306. MetaNetX MNXR55306.
- 1-deoxy-D-xylulose 5-phosphate + H+ + NADPH ⇌ 2-C-methyl-D-erythritol 4-phosphate + NADP+ in the cytoplasm. 1-deoxy-D-xylulose reductoisomerase, reversible (EC 1.1.1.267), encoded by Klebsiella_michiganensis_M1__.RAST.CDS.2070. MetaNetX MNXR1818.
- 2-C-methyl-D-erythritol 4-phosphate + CTP + H+ → 4-(cytidine 5-diphospho)-2-C-methyl-D-erythritol + Diphosphate in the cytoplasm. 2-C-methyl-D-erythritol 4-phosphate cytidylyltransferase (EC 2.7.7.60), encoded by Klebsiella_michiganensis_M1__.RAST.CDS.5562. MetaNetX MNXR69431.
- 4-(cytidine 5-diphospho)-2-C-methyl-D-erythritol + ATP → 2-phospho-4-(cytidine 5-diphospho)-2-C-methyl-D-erythritol + ADP + H+ in the cytoplasm. 4-(cytidine 5-diphospho)-2-C-methyl-D-erythritol kinase (EC 2.7.1.148), encoded by Klebsiella_michiganensis_M1__.RAST.CDS.4409. MetaNetX MNXR1102.
- 2-phospho-4-(cytidine 5-diphospho)-2-C-methyl-D-erythritol → 2-C-methyl-D-erythritol 2,4-cyclodiphosphate + CMP in the cytoplasm. 2-C-methyl-D-erythritol 2,4-cyclodiphosphate synthase (EC 4.6.1.12), encoded by Klebsiella_michiganensis_M1__.RAST.CDS.5561. MetaNetX MNXR3474.
- 2-C-methyl-D-erythritol 2,4-cyclodiphosphate + NADH → 1-hydroxy-2-methyl-2-(E)-butenyl 4-diphosphate + H2O + NAD+ in the cytoplasm. 2C-methyl-D-erythritol 2,4 cyclodiphosphate dehydratase (EC 1.17.7.1), encoded by Klebsiella_michiganensis_M1__.RAST.CDS.5218. MetaNetX MNXR55700.
- 1-hydroxy-2-methyl-2-(E)-butenyl 4-diphosphate + H+ + NADH → Dimethylallyl diphosphate + H2O + NAD+ in the cytoplasm. 1-hydroxy-2-methyl-2-(E)-butenyl 4-diphosphate reductase (dmpp) (EC 1.17.1.2), encoded by Klebsiella_michiganensis_M1__.RAST.CDS.1877. MetaNetX MNXR68731.
- 1-hydroxy-2-methyl-2-(E)-butenyl 4-diphosphate + H+ + NADPH ⇌ Dimethylallyl diphosphate + H2O + NADP+ in the cytoplasm. 4-hydroxy-3-methylbut-2-enyl diphosphate reductase (NADP), reversible (EC 1.17.1.2), encoded by Klebsiella_michiganensis_M1__.RAST.CDS.1877. MetaNetX MNXR71767.
- 1-hydroxy-2-methyl-2-(E)-butenyl 4-diphosphate + H+ + NADH → H2O + Isopentenyl diphosphate + NAD+ in the cytoplasm. 1-hydroxy-2-methyl-2-(E)-butenyl 4-diphosphate reductase (ipdp) (EC 1.17.1.2), encoded by Klebsiella_michiganensis_M1__.RAST.CDS.1877. MetaNetX MNXR55660.
- 2-trans,6-trans,10-trans-geranylgeranyl diphosphate(3-) + Isopentenyl diphosphate → all-trans-Pentaprenyl diphosphate + Diphosphate in the cytoplasm. geranylgeranyltranstransferase (EC 2.5.1.81), encoded by Klebsiella_michiganensis_M1__.RAST.CDS.472. MetaNetX MNXR71442.
- Isopentenyl diphosphate + all-trans-Pentaprenyl diphosphate → all-trans-Hexaprenyl diphosphate + Diphosphate in the cytoplasm. trans-pentaprenyltranstransferase (EC 2.5.1.90), encoded by Klebsiella_michiganensis_M1__.RAST.CDS.472. MetaNetX MNXR74519.
- all-trans-Hexaprenyl diphosphate + Isopentenyl diphosphate → all-trans-Heptaprenyl diphosphate + Diphosphate in the cytoplasm. trans-hexaprenyltranstransferase (EC 2.5.1.30), encoded by Klebsiella_michiganensis_M1__.RAST.CDS.472. MetaNetX MNXR69238.
- all-trans-Heptaprenyl diphosphate + Isopentenyl diphosphate → all-trans-Octaprenyl diphosphate + Diphosphate in the cytoplasm. all-trans-Heptaprenyltransferase (EC 2.5.1.90), encoded by Klebsiella_michiganensis_M1__.RAST.CDS.472. MetaNetX MNXR74518.
- 1-hydroxy-2-methyl-2-(E)-butenyl 4-diphosphate + H+ + NADPH → H2O + Isopentenyl diphosphate + NADP+ in the cytoplasm. isopentenyl-diphosphateNAD(P)+ oxidoreductase (EC 1.17.1.2), encoded by Klebsiella_michiganensis_M1__.RAST.CDS.1877. MetaNetX MNXR57060.
- 4-hydroxybenzoate + all-trans-Nonaprenyl diphosphate; solanesyl diphosphate ⇌ Nonaprenyl-4-hydroxybenzoate + Diphosphate in the cytoplasm. solanesyl-diphosphate:4-hydroxybenzoate nonaprenyltransferase, encoded by Klebsiella_michiganensis_M1__.RAST.CDS.1401.

Subsystem: Terpenoid backbone biosynthesis